Organism: Brevundimonas bullata. Proteins placed by automatic annotation (unreviewed entries).

Sub-pathway: UDP-N-acetyl-alpha-D-glucosamine from N-acetyl-alpha-D-glucosamine 1-phosphate
Step 1 of 1: UDP-N-acetylglucosamine diphosphorylase (EC 2.7.7.23); glucosamine-1-phosphate N-acetyltransferase (EC 2.3.1.157). Genes: glmU (HNP32_001460, A0A7W7INQ3)
  N-acetyl-alpha-D-glucosamine 1-phosphate + UTP + H(+) = UDP-N-acetyl-alpha-D-glucosamine + diphosphate [RHEA:13509]
  alpha-D-glucosamine 1-phosphate + acetyl-CoA = N-acetyl-alpha-D-glucosamine 1-phosphate + CoA + H(+) [RHEA:13725]

Pathway: UDP-N-acetyl-alpha-D-glucosamine biosynthesis (nucleotide-sugar biosynthesis) in Brevundimonas bullata.
